A KEGG organism pathway
Organism: Streptomonospora nanhaiensis (Prokaryotes > Bacteria > Actinomycetota > Streptomonospora)
Genes are placed on KEGG's reference pathway by orthology. The organism may not use every step.

Genes:
* OUQ99_28795: DUF4981 domain-containing protein [K01190; EC 3.2.1.23]
* OUQ99_24215: beta-N-acetylhexosaminidase [K12373; EC 3.2.1.52]
* OUQ99_12915: glycosyl hydrolase-related protein [K01191; EC 3.2.1.24]
* OUQ99_31120: glycoside hydrolase family 2 protein [K01192; EC 3.2.1.25]

This pathway is Other glycan degradation - Streptomonospora nanhaiensis.
KEGG pathway snah00511
Class: Metabolism > Glycan biosynthesis and metabolism
